Organism: Phorcysia thermohydrogeniphila. Proteins placed by automatic annotation (unreviewed entries).

Sub-pathway: L-serine from 3-phospho-D-glycerate
Step 1 of 3: phosphoglycerate dehydrogenase (EC 1.1.1.95); 2-oxoglutarate reductase (EC 1.1.1.399). Genes: CLV27_1328 (A0A4R1GBC1)
  (2R)-3-phosphoglycerate + NAD(+) = 3-phosphooxypyruvate + NADH + H(+) [RHEA:12641]
  (R)-2-hydroxyglutarate + NAD(+) = 2-oxoglutarate + NADH + H(+) [RHEA:49612]

Pathway: L-serine biosynthesis (amino-acid biosynthesis) in Phorcysia thermohydrogeniphila.
